(R)-pantothenate biosynthesis in Geobacter pickeringii

Class: Cofactor biosynthesis. Proteins placed by automatic annotation (unreviewed entries).

Sub-pathway: (R)-pantoate from 3-methyl-2-oxobutanoate
Step 1 of 2: 3-methyl-2-oxobutanoate hydroxymethyltransferase (EC 2.1.2.11). Genes: panB (GPICK_08105, A0A0B5BH11)
  (6R)-5,10-methylene-5,6,7,8-tetrahydrofolate + 3-methyl-2-oxobutanoate + H2O = 2-dehydropantoate + (6S)-5,6,7,8-tetrahydrofolate [RHEA:11824]
Step 2 of 2: 2-dehydropantoate 2-reductase (EC 1.1.1.169). Genes: GPICK_06450 (A0A0B5BD73)
  (R)-pantoate + NADP(+) = 2-dehydropantoate + NADPH + H(+) [RHEA:16233]

Sub-pathway: beta-alanine from L-aspartate
Step 1 of 1: aspartate 1-decarboxylase (EC 4.1.1.11). Genes: panD (GPICK_08115, A0A0B5B9C6)
  L-aspartate + H(+) = beta-alanine + CO2 [RHEA:19497]

Sub-pathway: (R)-pantothenate from (R)-pantoate and beta-alanine
Step 1 of 1: pantoate--beta-alanine ligase (AMP-forming) (EC 6.3.2.1). Genes: panC (GPICK_08110, A0A0B5B9S3)
  (R)-pantoate + beta-alanine + ATP = (R)-pantothenate + AMP + diphosphate + H(+) [RHEA:10912]
